UDP-alpha-D-glucuronate biosynthesis in Bacillus cereus ATCC 14579

Class: Nucleotide-sugar biosynthesis. Proteins placed by automatic annotation (unreviewed entries).

Sub-pathway: UDP-alpha-D-glucuronate from UDP-alpha-D-glucose
Step 1 of 1: UDP-glucose 6-dehydrogenase (EC 1.1.1.22). Genes: BC_5202 (Q815F7)
  UDP-alpha-D-glucose + 2 NAD(+) + H2O = UDP-alpha-D-glucuronate + 2 NADH + 3 H(+) [RHEA:23596]
